A KEGG organism pathway
Organism: Oleiharenicola sp. Vm1 (Prokaryotes > Bacteria > Verrucomicrobiota > Oleiharenicola)
Projected from a reference pathway through KEGG orthologs, so not all of it need apply to this organism.
Only part of this genome's gene assignments is listed here.

[Reaction sequence 1 (genes listed for only part of it)]
1. L-Aspartate => 4-Phospho-L-aspartate. ATP + L-Aspartate <=> ADP + 4-Phospho-L-aspartate (R00480, EC 2.7.2.4). Catalysed by aspartate kinase: ACMYLB_15625.
2. 4-Phospho-L-aspartate => L-Aspartate 4-semialdehyde. Reaction R02291.
3. L-Aspartate 4-semialdehyde <=> L-Homoserine. Reaction R01773 or R01775.
4. L-Homoserine => O-Phospho-L-homoserine. ATP + L-Homoserine <=> ADP + O-Phospho-L-homoserine (R01771, EC 2.7.1.39). Catalysed by homoserine kinase: thrB (ACMYLB_15635).
5. O-Phospho-L-homoserine => L-Threonine. O-Phospho-L-homoserine + H2O <=> L-Threonine + Orthophosphate (R01466, EC 4.2.3.1). Catalysed by threonine synthase: thrC (ACMYLB_15620).

[Further reactions]
Glycine <=> L-Serine. 5,10-Methylenetetrahydrofolate + Glycine + H2O <=> Tetrahydrofolate + L-Serine (R00945, EC 2.1.2.1). Catalysed by glycine hydroxymethyltransferase: glyA (ACMYLB_19190).
L-Serine => Pyruvate. L-Serine <=> Pyruvate + Ammonia (R00220, EC 4.3.1.19). Catalysed by threonine dehydratase: ilvA (ACMYLB_01910).
[Protein]-S8-aminomethyldihydrolipoyllysine + Tetrahydrofolate <=> Dihydrolipoylprotein + 5,10-Methylenetetrahydrofolate + Ammonia (R04125, EC 2.1.2.10). Catalysed by glycine cleavage system T protein (aminomethyltransferase): gcvT (ACMYLB_14605).
L-Threonine => 2-Oxobutanoate. L-Threonine <=> 2-Oxobutanoate + Ammonia (R00996, EC 4.3.1.19). Catalysed by threonine dehydratase: ilvA.
L-Serine => L-Tryptophan. L-Serine + Indoleglycerol phosphate <=> L-Tryptophan + D-Glyceraldehyde 3-phosphate + H2O (R02722, EC 4.2.1.20). Catalysed by tryptophan synthase alpha chain: trpA (ACMYLB_16105).
2-Phospho-D-glycerate <=> 3-Phospho-D-glycerate (R01518, EC 5.4.2.12). Catalysed by 2,3-bisphosphoglycerate-independent phosphoglycerate mutase: gpmI (ACMYLB_09070).

[Other genes on the map]
gcvH (ACMYLB_14600): glycine cleavage system H protein [K02437]

The pathway described above: Glycine, serine and threonine metabolism - Oleiharenicola sp. Vm1
KEGG pathway olv00260
Class: Metabolism > Amino acid metabolism
